Myo-inositol biosynthesis in Eleutherodactylus coqui

Class: Polyol metabolism. Proteins placed by automatic annotation (unreviewed entries).

Sub-pathway: myo-inositol from D-glucose 6-phosphate
Step 1 of 2: inositol-3-phosphate synthase (EC 5.5.1.4). Genes: GDO78_006654 (A0A8J6FF08)
  D-glucose 6-phosphate = 1D-myo-inositol 3-phosphate [RHEA:10716]
Step 2 of 2: inositol-phosphate phosphatase (EC 3.1.3.25). Genes: GDO78_012636 (A0A8J6F2A9)
  a myo-inositol phosphate + H2O = myo-inositol + phosphate [RHEA:24056]
Step 2 of 2: inositol-phosphate phosphatase (EC 3.1.3.25); D-galactose 1-phosphate phosphatase (EC 3.1.3.94). Genes: GDO78_012381 (A0A8J6F0S9)
  a myo-inositol phosphate + H2O = myo-inositol + phosphate [RHEA:24056]
  alpha-D-galactose 1-phosphate + H2O = D-galactose + phosphate [RHEA:29315]
  1D-myo-inositol 5-phosphate + H2O = myo-inositol + phosphate [RHEA:44156]
  1D-myo-inositol 3-phosphate + H2O = myo-inositol + phosphate [RHEA:30739]
  1D-myo-inositol 2-phosphate + H2O = myo-inositol + phosphate [RHEA:44152]
  adenosine 2'-phosphate + H2O = adenosine + phosphate [RHEA:37343]
  alpha-D-glucose 1-phosphate + H2O = D-glucose + phosphate [RHEA:19933]
  glycerol 2-phosphate + H2O = glycerol + phosphate [RHEA:13105]
  1D-myo-inositol 1-phosphate + H2O = myo-inositol + phosphate [RHEA:27670]
  1D-myo-inositol 4-phosphate + H2O = myo-inositol + phosphate [RHEA:30735]
  1D-myo-inositol 6-phosphate + H2O = myo-inositol + phosphate [RHEA:44160]
  D-glucose 6-phosphate + H2O = D-glucose + phosphate [RHEA:16689]
  scyllo-inositol 1-phosphate + H2O = scyllo-inositol + phosphate [RHEA:82131]
  beta-D-fructose 1-phosphate + H2O = D-fructose + phosphate [RHEA:35603]
